A KEGG organism pathway
Organism: Bradyrhizobium pachyrhizi (Prokaryotes > Bacteria > Alphaproteobacteria > Bradyrhizobium)
Projected from a reference pathway through KEGG orthologs, so not all of it need apply to this organism.

Reactions
- Daidzin => Daidzein. Daidzin + H2O <=> Daidzein + beta-D-Glucose (R13051, EC 3.2.1.21). Catalysed by beta-glucosidase: QA639_08550.
- Genistin => Genistein. Genistin + H2O <=> Genistein + beta-D-Glucose (R13052, EC 3.2.1.21). Catalysed by beta-glucosidase: QA639_08550.
- Isoquercitrin => Quercetin. Isoquercitrin + H2O <=> Quercetin + beta-D-Glucose (R13065, EC 3.2.1.21). Catalysed by beta-glucosidase: QA639_08550.
- Naringenin 7-O-beta-D-glucoside => Naringenin. Naringenin 7-O-beta-D-glucoside + H2O <=> Naringenin + beta-D-Glucose (R13081, EC 3.2.1.21). Catalysed by beta-glucosidase: QA639_08550.

Name of this pathway: Degradation of flavonoids - Bradyrhizobium pachyrhizi
KEGG pathway bpah00946
Class: Metabolism > Biosynthesis of other secondary metabolites

Flavonoids are polyphenolic compounds with the C6-C3-C6 skeleton structure. Natural flavonoids, including their O-glycoside and C-glycoside forms, are synthesized as plant secondary metabolites and thus ubiquitously found in foods of plant origin. Because of the potential health benefits of dietary flavonoids, there has been much interest in characterizing the involvement of gut microbiome and identifying key metabolites and their interactions. For example, equol metabolized from soy products is known to have estrogenic activity.
